Tenacibaculum maritimum CCCM 005
================================

Carbohydrate-active enzymes of this genome, by CAZy family (locus or protein name [GenBank protein]).
Taxonomy ID: 107401
Lineage: cellular organisms; Bacteria; Pseudomonadati; FCB group; Bacteroidota/Chlorobiota group; Bacteroidota; Flavobacteriia; Flavobacteriales; Flavobacteriaceae; Tenacibaculum
Glycoside Hydrolases (GH) in 14 proteins; GlycosylTransferases (GT) in 31 proteins; Polysaccharide Lyases (PL) in 1 proteins; Carbohydrate Esterases (CE) in 2 proteins; Carbohydrate-Binding Modules (CBM) in 9 proteins

GH3 (1): R5N96_03650 [XKW51984.1]
GH5 (1): R5N96_00425 [XKW51360.1]
GH18+CBM5+CBM73+GH18 (2): R5N96_01875 [XKW51636.1]; R5N96_01875 [XKW51636.1]
GH23 (1): R5N96_14035 [XKW51004.1]
GH23+CBM50+CBM50 (1): R5N96_08005 [XKW49853.1]
GH33+GH33 (1): R5N96_11240 [XKW50472.1]
GH73+CBM50 (1): R5N96_05655 [XKW52370.1]
GH99 (2): R5N96_02540 [XKW51767.1]; R5N96_02540 [XKW51767.1]
GH104 (1): R5N96_15345 [XKW51238.1]
GH113 (1): R5N96_10235 [XKW50276.1]
GH114 (2): R5N96_13950 [XKW50990.1]; R5N96_03670 [XKW51988.1]
GH166 (2): R5N96_06660 [XKW52555.1]; R5N96_06660 [XKW52555.1]
GH171 (1): R5N96_00945 [XKW51460.1]
GT2 (13): R5N96_10205 [XKW50270.1]; R5N96_09215 [XKW50079.1]; R5N96_01860 [XKW51633.1]; R5N96_10210 [XKW50271.1]; R5N96_13885 [XKW50977.1]; R5N96_09180 [XKW50072.1]; R5N96_00440 [XKW51363.1]; R5N96_05080 [XKW52258.1]; R5N96_09870 [XKW50205.1]; R5N96_09870 [XKW50205.1]; R5N96_00140 [XKW51304.1]; R5N96_05080 [XKW52258.1]; R5N96_00140 [XKW51304.1]
GT2+GT2 (1): R5N96_01490 [XKW51562.1]
GT4 (12): R5N96_01555 (BshA) [XKW51575.1]; R5N96_03595 [XKW51973.1]; R5N96_09200 [XKW50076.1]; R5N96_03600 [XKW51974.1]; R5N96_05075 [XKW52257.1]; R5N96_13095 [XKW50827.1]; R5N96_10040 [XKW50237.1]; R5N96_09190 [XKW50074.1]; R5N96_10040 [XKW50237.1]; R5N96_06650 (PelF) [XKW52553.1]; R5N96_09190 [XKW50074.1]; R5N96_06650 (PelF) [XKW52553.1]
GT5 (1): R5N96_07825 (fragment) [XKW49818.1]
GT19 (1): R5N96_11750 (LpxB) [XKW50571.1]
GT28 (1): R5N96_06575 (MurG) [XKW52539.1]
GT30 (1): R5N96_07675 [XKW52744.1]
GT51 (2): R5N96_07985 [XKW49849.1]; R5N96_00480 (PbpC) [XKW51371.1]
GT119 (2): R5N96_06580 [XKW52540.1]; R5N96_06315 (RodA) [XKW52497.1]
GTnc (3): R5N96_00420 [XKW51359.1]; R5N96_00975 [XKW51465.1]; R5N96_05545 [XKW52350.1]
PL8 (2): R5N96_14595 [XKW51104.1]; R5N96_14595 [XKW51104.1]
CE11 (1): R5N96_01740 [XKW51611.1]
CE14 (2): R5N96_14400 (Bshb1) [XKW51066.1]; R5N96_14400 (Bshb1) [XKW51066.1]
CBM5 (1): R5N96_00565 [XKW51388.1]
CBM32+CBM32 (1): R5N96_08440 [XKW49936.1]
CBM50 (4): R5N96_09755 (LysM) [XKW50182.1]; R5N96_09755 (LysM) [XKW50182.1]; R5N96_10310 [XKW50291.1]; R5N96_10310 [XKW50291.1]
CBM50+CBM50 (1): R5N96_01880 [XKW51637.1]